L-tryptophan degradation via kynurenine pathway in Achromobacter pulmonis

Class: Amino-acid degradation. Proteins placed by automatic annotation (unreviewed entries).

Sub-pathway: L-kynurenine from L-tryptophan
Step 1 of 2: tryptophan 2,3-dioxygenase (EC 1.13.11.11). Genes: kynA (C1I89_23390, A0A2N8KE87), kynA (LMG26788_02257, A0A6S7DTW6)
  L-tryptophan + O2 = N-formyl-L-kynurenine [RHEA:24536]
Step 2 of 2: arylformamidase (EC 3.5.1.9). Genes: kynB (C1I89_23385, A0A2N8KE81), kynB (LMG26788_02258, A0A6S7DXH4)
  N-formyl-L-kynurenine + H2O = L-kynurenine + formate + H(+) [RHEA:13009]
